# Protein biosynthesis > ribosome biogenesis > small ribosomal subunit (SSU) > SSU proteome > component RPS19

Organism: Aegilops tauschii
Source: MapMan bin assignment (PLAZA 5.0)

Genes assigned to this bin (1):
- AET5Gv20426800

Identifier: 17.1.3.1.21
Parent bin: Protein biosynthesis > ribosome biogenesis > small ribosomal subunit (SSU) > SSU proteome
